Organism: Malus domestica
Source: MdomesticaCyc enzyme list, placed on PMN pathways by enzyme name (computationally predicted pathway/genome database)

Steps:
1. spermine + dioxygen + H2O => spermidine + 3-aminopropanal + hydrogen peroxide (EC 1.5.3.17, 1.5.3.16)
   enzyme: spermine oxidase, encoded by MD01G1103000, MD02G1079400, MD02G1306200, MD03G1220300, MD07G1018400, MD07G1169700, MD08G1004400, MD08G1017300, MD09G1145900, MD09G1280300, MD15G1003800, MD15G1016200, MD15G1018300, MD15G1206900, MD16G1255500, MD17G1132400, MD17G1287500, MD01G1012400
2. spermidine + dioxygen + H2O => putrescine + 3-aminopropanal + hydrogen peroxide (EC 1.5.3.17)
   enzyme: spermidine oxidase, encoded by MD01G1103000, MD02G1079400, MD02G1306200, MD03G1220300, MD07G1018400, MD07G1169700, MD08G1004400, MD08G1017300, MD09G1145900, MD09G1280300, MD15G1003800, MD15G1016200, MD15G1018300, MD15G1206900, MD16G1255500, MD17G1132400, MD17G1287500, MD01G1012400

Genes (18): MD01G1103000, MD02G1079400, MD02G1306200, MD03G1220300, MD07G1018400, MD07G1169700, MD08G1004400, MD08G1017300, MD09G1145900, MD09G1280300, MD15G1003800, MD15G1016200, MD15G1018300, MD15G1206900, MD16G1255500, MD17G1132400, MD17G1287500, MD01G1012400

This is the pathway spermine and spermidine degradation III

Identifier: PWY-6441
Synonyms: polyamine degradation III
Pathway class: Spermine and Spermidine Degradation
Evidence in the reference record: computational

Summary (from the reference record of this pathway):
General Background Polyamines are widespread in both prokaryotes and eukaryotes, with spermine, spermidine, and putrescine being the most abundant ones. Polyamines play important roles in cell growth and differentiation, in responses to abiotic stress such as potassium deficiency, osmotic shock, drought and salt stress, and in plant-pathogen interactions. In plants, polyamines can be degraded via two routes, the so-called terminal catabolic pathway and the back-conversion pathway. In both cases, H2O2 was produced as a by-product. In the terminal catabolic pathway, plant apoplastic polyamine oxidases (PAOs) oxidize spermine and spermidine to 1,3-diaminopropane, H2O2 and the corresponding aminoaldehydes. These compounds cannot be converted directly to other polyamines. Therefore, this route is referred to as the terminal catabolic pathway [PMID 16406305]. In the back-conversion pathway, polyamines are interconverted. The peroxisome-localized PAOs oxidize spermine to spermidine, and consequently oxidize spermidine to putrescine [PMID 18583528]. Putrescine can be further degraded by putrescine oxidase (see putrescine degradation IV). About This Pathway In the back-conversion pathway, unlike in mammals where acetyl-derivatives of spermine and spemidine are the best substrates of PAOs, the plant PAOs characterized so far act much better on spermine and/or spermidine than their acetyl-derivatives [PMID 18583528, 18703589, 16778015].
